FAD biosynthesis in Cohnella pontilimi

Class: Cofactor biosynthesis. Proteins placed by automatic annotation (unreviewed entries).

Sub-pathway: FAD from FMN
Step 1 of 1: FAD synthase (EC 2.7.7.2); riboflavin kinase (EC 2.7.1.26). Genes: E5161_04385 (A0A4U0FDY2)
  FMN + ATP + H(+) = FAD + diphosphate [RHEA:17237]
  riboflavin + ATP = FMN + ADP + H(+) [RHEA:14357]
